1-deoxy-D-xylulose 5-phosphate biosynthesis in Ethanoligenens harbinense YUAN-3

Class: Metabolic intermediate biosynthesis. Proteins placed by automatic annotation (unreviewed entries).

Sub-pathway: 1-deoxy-D-xylulose 5-phosphate from D-glyceraldehyde 3-phosphate and pyruvate
Step 1 of 1: 1-deoxy-D-xylulose-5-phosphate synthase (EC 2.2.1.7). Genes: dxs (Ethha_1214, E6U5K6)
  D-glyceraldehyde 3-phosphate + pyruvate + H(+) = 1-deoxy-D-xylulose 5-phosphate + CO2 [RHEA:12605]
